A KEGG organism pathway
Organism: Exiguobacterium profundum (Prokaryotes > Bacteria > Bacilli > Exiguobacterium)
Derived from the reference map by orthology, which does not show that the pathway is active here.

Reaction sequence 1 (genes listed for only part of it):
Step 1: D-Glyceraldehyde 3-phosphate + Pyruvate <=> 1-Deoxy-D-xylulose 5-phosphate. Pyruvate + D-Glyceraldehyde 3-phosphate <=> 1-Deoxy-D-xylulose 5-phosphate + CO2 (R05636, EC 2.2.1.7). Catalysed by 1-deoxy-D-xylulose-5-phosphate synthase: dxs (OE059_06280).
Step 2: 1-Deoxy-D-xylulose 5-phosphate => 2-C-Methyl-D-erythritol 4-phosphate. 2-C-Methyl-D-erythritol 4-phosphate + NADP+ <=> 1-Deoxy-D-xylulose 5-phosphate + NADPH + H+ (R05688, EC 1.1.1.267). Catalysed by 1-deoxy-D-xylulose-5-phosphate reductoisomerase: dxr (OE059_08890).
Step 3: 2-C-Methyl-D-erythritol 4-phosphate => 4-(Cytidine 5'-diphospho)-2-C-methyl-D-erythritol. 2-C-Methyl-D-erythritol 4-phosphate + CTP <=> 4-(Cytidine 5'-diphospho)-2-C-methyl-D-erythritol + Diphosphate (R05633, EC 2.7.7.60). Catalysed by 2-C-methyl-D-erythritol 4-phosphate cytidylyltransferase: ispD (OE059_00510).
Step 4: 4-(Cytidine 5'-diphospho)-2-C-methyl-D-erythritol => 2-Phospho-4-(cytidine 5'-diphospho)-2-C-methyl-D-erythritol. 4-(Cytidine 5'-diphospho)-2-C-methyl-D-erythritol + ATP <=> 2-Phospho-4-(cytidine 5'-diphospho)-2-C-methyl-D-erythritol + ADP (R05634, EC 2.7.1.148). Catalysed by 4-diphosphocytidyl-2-C-methyl-D-erythritol kinase: ispE (OE059_00320).
Step 5: 2-Phospho-4-(cytidine 5'-diphospho)-2-C-methyl-D-erythritol => 2-C-Methyl-D-erythritol 2,4-cyclodiphosphate. 2-Phospho-4-(cytidine 5'-diphospho)-2-C-methyl-D-erythritol <=> 2-C-Methyl-D-erythritol 2,4-cyclodiphosphate + CMP (R05637, EC 4.6.1.12). Catalysed by 2-C-methyl-D-erythritol 2,4-cyclodiphosphate synthase: ispF (OE059_00515).
Step 6: 2-C-Methyl-D-erythritol 2,4-cyclodiphosphate => 1-Hydroxy-2-methyl-2-butenyl 4-diphosphate. 2-C-Methyl-D-erythritol 2,4-cyclodiphosphate + 2 Reduced ferredoxin <=> 1-Hydroxy-2-methyl-2-butenyl 4-diphosphate + H2O + 2 Oxidized ferredoxin (R08689, EC 1.17.7.1). Catalysed by (E)-4-hydroxy-3-methylbut-2-enyl-diphosphate synthase: ispG (OE059_06000). Alternatively: 1-Hydroxy-2-methyl-2-butenyl 4-diphosphate + H2O + Oxidized flavodoxin <=> 2-C-Methyl-D-erythritol 2,4-cyclodiphosphate + Reduced flavodoxin (R10859, EC 1.17.7.3). Catalysed by (E)-4-hydroxy-3-methylbut-2-enyl-diphosphate synthase: ispG.
Step 7: 1-Hydroxy-2-methyl-2-butenyl 4-diphosphate => Isopentenyl diphosphate. 1-Hydroxy-2-methyl-2-butenyl 4-diphosphate + 2 Reduced ferredoxin + 2 H+ <=> Isopentenyl diphosphate + 2 Oxidized ferredoxin + H2O (R05884, EC 1.17.7.4). Catalysed by 4-hydroxy-3-methylbut-2-en-1-yl diphosphate reductase: OE059_05930.
Step 8: Isopentenyl diphosphate <=> Dimethylallyl diphosphate. Reaction R01123. No gene is listed for this step.

Reaction sequence 2:
Step 1: Dimethylallyl diphosphate + Isopentenyl diphosphate => Geranyl diphosphate. Dimethylallyl diphosphate + Isopentenyl diphosphate <=> Diphosphate + Geranyl diphosphate (R01658, EC 2.5.1.1). Catalysed by geranylgeranyl diphosphate synthase, type II: OE059_06275.
Step 2: Geranyl diphosphate + Isopentenyl diphosphate => trans,trans-Farnesyl diphosphate. Geranyl diphosphate + Isopentenyl diphosphate <=> Diphosphate + trans,trans-Farnesyl diphosphate (R02003, EC 2.5.1.10). Catalysed by geranylgeranyl diphosphate synthase, type II: OE059_06275.
Step 3: trans,trans-Farnesyl diphosphate + Isopentenyl diphosphate => Geranylgeranyl diphosphate. trans,trans-Farnesyl diphosphate + Isopentenyl diphosphate <=> Diphosphate + Geranylgeranyl diphosphate (R02061, EC 2.5.1.29). Catalysed by geranylgeranyl diphosphate synthase, type II: OE059_06275.

Further reactions:
- 1-Hydroxy-2-methyl-2-butenyl 4-diphosphate => Dimethylallyl diphosphate. Dimethylallyl diphosphate + 2 Oxidized ferredoxin + H2O <=> 1-Hydroxy-2-methyl-2-butenyl 4-diphosphate + 2 Reduced ferredoxin + 2 H+ (R08210, EC 1.17.7.4). Catalysed by 4-hydroxy-3-methylbut-2-en-1-yl diphosphate reductase: OE059_05930.
- trans,trans-Farnesyl diphosphate => di-trans,poly-cis-Undecaprenyl diphosphate. trans,trans-Farnesyl diphosphate + 8 Isopentenyl diphosphate <=> di-trans,poly-cis-Undecaprenyl diphosphate + 8 Diphosphate (R06447, EC 2.5.1.31). Catalysed by undecaprenyl diphosphate synthase: OE059_08900.
- trans,trans-Farnesyl diphosphate => all-trans-Heptaprenyl diphosphate. trans,trans-Farnesyl diphosphate + 4 Isopentenyl diphosphate <=> all-trans-Heptaprenyl diphosphate + 4 Diphosphate (R09247, EC 2.5.1.30). Catalysed by heptaprenyl diphosphate synthase component 1: OE059_08665; heptaprenyl diphosphate synthase component 2: OE059_08655.

Name of this pathway: Terpenoid backbone biosynthesis - Exiguobacterium profundum
KEGG pathway epf00900
Class: Metabolism > Metabolism of terpenoids and polyketides

Terpenoids, also known as isoprenoids, are a large class of natural products consisting of isoprene (C5) units. There are two biosynthetic pathways, the mevalonate pathway and the non-mevalonate pathway or the MEP/DOXP pathway, for the terpenoid building blocks: isopentenyl diphosphate (IPP) and dimethylallyl diphosphate (DMAPP). The action of prenyltransferases then generates higher-order building blocks: geranyl diphosphate (GPP), farsenyl diphosphate (FPP), and geranylgeranyl diphosphate (GGPP), which are the precursors of monoterpenoids (C10), sesquiterpenoids (C15), and diterpenoids (C20), respectively. Condensation of these building blocks gives rise to the precursors of sterols (C30) and carotenoids (C40). The MEP/DOXP pathway is absent in higher animals and fungi, but in green plants the MEP/DOXP and mevalonate pathways co-exist in separate cellular compartments. The MEP/DOXP pathway, operating in the plastids, is responsible for the formation of essential oil monoterpenes and linalyl acetate, some sesquiterpenes, diterpenes, and carotenoids and phytol. The mevalonate pathway, operating in the cytosol, gives rise to triterpenes, sterols, and most sesquiterpenes.
